Protein modification > glycosylation > N-linked glycosylation > dolichol-phosphate-linked oligosaccharide precursor assembly > ALG13-ALG14 UDP-N-acetylglucosamine transferase heterodimer > membrane-anchor component ALG14
Calamus simplicifolius, MapMan bin assignment (PLAZA 5.0)

Identifier: 18.1.1.4.2.2
Parent bin: Protein modification > glycosylation > N-linked glycosylation > dolichol-phosphate-linked oligosaccharide precursor assembly > ALG13-ALG14 UDP-N-acetylglucosamine transferase heterodimer

Genes assigned to this bin (1):
- CALSI_Maker00038050
